Pathway: Starch and sucrose metabolism - Corynebacterium deserti
KEGG pathway cdx00500
Organism: Corynebacterium deserti (Prokaryotes > Bacteria > Actinomycetota > Corynebacterium)
The steps and any description are KEGG's general ones. This genome's genes are matched to them by orthology.
Class: Metabolism > Carbohydrate metabolism

Trehalose biosynthesis, D-glucose-1P => trehalose (module M00565, partly present)
(1) D-Glucose 1-phosphate => ADP-glucose. ATP + D-Glucose 1-phosphate <=> Diphosphate + ADP-glucose (R00948, EC 2.7.7.27). Catalysed by glucose-1-phosphate adenylyltransferase: glgC (CDES_05410).
(2) ADP-glucose => Amylose. Reaction R02421. No gene is listed for this step.
(3) Amylose <=> Starch (R02110, EC 2.4.1.18). Catalysed by 1,4-alpha-glucan branching enzyme: glgB (CDES_05950).
(4) Starch => Maltodextrin. Starch + n H2O <=> (n+1) Maltodextrin (R11261, EC 3.2.1.68). Catalysed by isoamylase: glgX (CDES_09510).
(5) Maltodextrin <=> 1-alpha-D-[(1->4)-alpha-D-Glucosyl](n-1)-alpha-D-glucopyranoside (R01824, EC 5.4.99.15). Catalysed by (1->4)-alpha-D-glucan 1-alpha-D-glucosylmutase: treY (CDES_09545).
(6) 1-alpha-D-[(1->4)-alpha-D-Glucosyl](n-1)-alpha-D-glucopyranoside => alpha,alpha-Trehalose. 1-alpha-D-[(1->4)-alpha-D-Glucosyl](n-1)-alpha-D-glucopyranoside + H2O <=> alpha,alpha-Trehalose + Maltodextrin (R11256, EC 3.2.1.141). Catalysed by maltooligosyltrehalose trehalohydrolase: treZ (CDES_09590).

Glycogen degradation, glycogen => glucose-6P (module M00855, partly present)
(1) Starch => D-Glucose 1-phosphate. Starch + Orthophosphate <=> Amylose + D-Glucose 1-phosphate (R02111, EC 2.4.1.1). Catalysed by glycogen phosphorylase: pygM (CDES_06305); 4-alpha-glucanotransferase: malQ (CDES_10405).
(2) D-Glucose 1-phosphate <=> D-Glucose 6-phosphate (R08639, EC 5.4.2.2). Catalysed by phosphoglucomutase: celB (CDES_11495).

Further reactions
- D-Glucose 1-phosphate => UDP-glucose. UTP + D-Glucose 1-phosphate <=> Diphosphate + UDP-glucose (R00289, EC 2.7.7.9). Catalysed by UTP--glucose-1-phosphate uridylyltransferase: CDES_04420.
- D-Glucose => D-Glucose 6-phosphate. ATP + D-Glucose <=> ADP + D-Glucose 6-phosphate (R00299, EC 2.7.1.2). Catalysed by glucokinase: CDES_09910, CDES_12020.
- D-Glucose 6-phosphate <=> D-Fructose 6-phosphate (R00771, EC 5.3.1.9). Catalysed by glucose-6-phosphate isomerase: pgi (CDES_04290).
- UDP-glucose + D-Glucose 6-phosphate => alpha,alpha'-Trehalose 6-phosphate. UDP-glucose + alpha-D-Glucose 6-phosphate <=> UDP + alpha,alpha'-Trehalose 6-phosphate (R02737, EC 2.4.1.15). Catalysed by trehalose 6-phosphate synthase: otsA (CDES_11935).
- alpha,alpha'-Trehalose 6-phosphate => alpha,alpha-Trehalose. alpha,alpha'-Trehalose 6-phosphate + H2O <=> alpha,alpha-Trehalose + Orthophosphate (R02778, EC 3.1.3.12). Catalysed by trehalose 6-phosphate phosphatase: CDES_11945.
- D-Glucose 1-phosphate + ADP-glucose => alpha-Maltose 1-phosphate. ADP-glucose + D-Glucose 1-phosphate <=> ADP + alpha-Maltose 1-phosphate (R11530, EC 2.4.1.342). Catalysed by alpha-maltose-1-phosphate synthase: glgA (CDES_05405).
- alpha-Maltose 1-phosphate => Amylose. alpha-Maltose 1-phosphate + Amylose(n) <=> Orthophosphate + Amylose(n+2) (R09994, EC 2.4.99.16). Catalysed by starch synthase (maltosyl-transferring): glgE (CDES_05955).
- 6-Phospho-beta-D-glucosyl-(1,4)-D-glucose => D-Glucose 6-phosphate + D-Glucose. 6-Phospho-beta-D-glucosyl-(1,4)-D-glucose + H2O <=> D-Glucose + D-Glucose 6-phosphate (R00839, EC 3.2.1.86). Catalysed by 6-phospho-beta-glucosidase: abgA (CDES_12765).
- Starch <=> Dextrin + Maltose (R02112, EC 3.2.1.1). Catalysed by maltose alpha-D-glucosyltransferase / alpha-amylase: treS (CDES_10445).
- Maltose <=> alpha,alpha-Trehalose (R01557, EC 5.4.99.16). Catalysed by maltose alpha-D-glucosyltransferase / alpha-amylase: treS.
- Maltose => D-Glucose + Amylose. Amylose + n D-Glucose <=> n Maltose (R05196, EC 2.4.1.25). Catalysed by 4-alpha-glucanotransferase: malQ.
- Maltose => alpha-Maltose 1-phosphate. ATP + Maltose <=> ADP + alpha-Maltose 1-phosphate (R09945, EC 2.7.1.175). Catalysed by maltokinase: CDES_10450.
- Maltodextrin => Maltose. Maltodextrin + H2O <=> Maltose (R11262, EC 3.2.1.1). Catalysed by maltose alpha-D-glucosyltransferase / alpha-amylase: treS.
- Sucrose => D-Glucose + D-Fructose. Sucrose + H2O <=> D-Fructose + D-Glucose (R00801, EC 3.2.1.26). Catalysed by beta-fructofuranosidase: CDES_05400, CDES_12000.
- Sucrose => Sucrose 6-phosphate. Sucrose + Protein N(pi)-phospho-L-histidine <=> Sucrose 6-phosphate + Protein histidine (R00811, EC 2.7.1.211). Catalysed by sucrose PTS system EIIBCA or EIIBC component: CDES_11995.
- Sucrose 6-phosphate => D-Fructose + D-Glucose 6-phosphate. Sucrose 6-phosphate + H2O <=> D-Fructose + D-Glucose 6-phosphate (R03921, EC 3.2.1.26). Catalysed by beta-fructofuranosidase: CDES_05400, CDES_12000.

Compounds on the reference map, across all species
UDP-glucose; D-Glucose; D-Fructose 6-phosphate; Sucrose; D-Glucose 6-phosphate; D-Fructose; D-Glucose 1-phosphate; Cellobiose; Maltose; Isomaltose; Starch; Dextran; GDP-glucose; ADP-glucose; CDP-glucose; beta-D-Glucose 1-phosphate; alpha,alpha'-Trehalose 6-phosphate; Amylose; Dextrin; Cellulose; beta-D-Glucoside; 1,3-beta-D-Glucan; Cyclomaltodextrin; alpha,alpha-Trehalose; alpha-D-Glucose 1,6-bisphosphate; Levanbiose; Cellodextrin; Maltodextrin; Sucrose 6'-phosphate; Maltose 6'-phosphate; (2,1-beta-D-Fructosyl)n; 6-Phospho-beta-D-glucosyl-(1,4)-D-glucose; 3-Ketosucrose; Levan; 1-alpha-D-[(1->4)-alpha-D-Glucosyl](n-1)-alpha-D-glucopyranoside; Sucrose 6-phosphate; alpha-Maltose 1-phosphate

Related pathways
- Glycolysis / Gluconeogenesis; Amino sugar and nucleotide sugar metabolism
